Glycerol fermentation in Trichoderma reesei QM6a

Class: Polyol metabolism. Proteins placed by automatic annotation (unreviewed entries).

Sub-pathway: glycerone phosphate from glycerol (oxidative route)
Step 2 of 2: glycerone kinase (EC 2.7.1.29); triokinase (EC 2.7.1.28). Genes: TRIREDRAFT_4480 (G0RME3), TRIREDRAFT_108835 (G0RMW1), TRIREDRAFT_68466 (G0RTZ6)
  dihydroxyacetone + ATP = dihydroxyacetone phosphate + ADP + H(+) [RHEA:15773]
  D-glyceraldehyde + ATP = D-glyceraldehyde 3-phosphate + ADP + H(+) [RHEA:13941]
